Gut microbiome atlas model msp_0937: Reactions with no subsystem (part 1 of 3)
Organism: unclassified Sutterellaceae (metagenomic species pangenome msp_0937)
476 reactions.

reaction | equation | compartment | EC | gene rule | PMID
Ferrocytochrome-c:hydrogen-peroxide oxidoreductase | H2O2 + 2 H+ + 2 Cytochrome c2+ → 2 H2O + 2 Cytochrome c3+ | cytosol | 1.11.1.5 | - | -
Triphosphate phosphohydrolase | Phosphate + PPi → H2O + Triphosphate | cytosol | 3.6.1.25, 3.6.1.1 | - | -
ATP:polyphosphate phosphotransferase | ADP + H+ + Triphosphate → ATP + PPi | cytosol | 2.7.4.1 | - | -
adenylate kinase (Inorganic triphosphate) | AMP + H+ + Triphosphate ⇌ ADP + PPi | cytosol | 2.7.4.3 | - | -
(S)-Lactate adenylohydrolase | H2O + P1,P2-Bis(5'-adenosyl) triphosphate ⇌ ADP + AMP | cytosol | 3.6.1.29 | - | -
Adenosine 3',5'-bisphosphate 3'(2')-phosphohydrolase | H2O + Adenosine 3-5-bisphosphate → Phosphate + AMP + H+ | cytosol | 3.1.3.7 | - | -
S-Adenosyl-L-homocysteine aminohydrolase | NH3 + S-Inosyl-L-homocysteine → H2O + S-Adenosyl-homocysteine + H+ | cytosol | 3.5.4.28 | - | -
S-Adenosyl-L-methionine:uroporphyrin-III C-methyltransferase | 2 S-Adenosyl-L-methionine + 2 H+ + Uroporphyrin III ⇌ 2 S-Adenosyl-homocysteine + Sirohydrochlorin | cytosol | 2.1.1.107 | - | -
uroporphyrinogen methyltransferase | 2 S-Adenosyl-L-methionine + UroporphyrinogenIII ⇌ 2 S-Adenosyl-homocysteine + 4 H+ + Sirohydrochlorin | cytosol | 2.1.1.107 | - | -
sirohydrochlorin ferrochelatase | Fe2+ + Sirohydrochlorin ⇌ 2 H+ + Siroheme | cytosol | - | - | -
Biomass_Bacteria | 54.613 H2O + 59.98 ATP + 0.001787 NAD + 4.5e-05 NADH + 0.000335 NADPH + 0.000112 NADP + 0.000168 CoA + 0.01128 NH3 + 0.000223 FAD + 0.000223 Pyridoxal phosphate + 0.000223 S-Adenosyl-L-methionine + 0.000279 Acetyl-CoA + 0.2557 L-Glutamate + 0.000223 Heme + 0.003008 Mn2+ + 0.5953 Glycine + 0.003008 Zn2+ + 0.4991 L-Alanine + 0.2091 GTP + 0.3334 L-Lysine + 0.2342 L-Aspartate + 0.000223 GSH + 0.00376 Sulfate + 0.2874 L-Arginine + 0.1298 CTP + 0.2557 L-Glutamine + 0.2097 L-Serine + 0.000223 TPP + 0.003008 Cu2+ + 0.1493 L-Methionine + 0.1401 UTP + 0.004512 Ca2+ + 0.05523 L-Tryptophan + 0.18 L-Phenylalanine + 0.134 L-Tyrosine + 3.1e-05 Malonyl-CoA + 9.8e-05 Succinyl-CoA + 0.08899 L-Cysteine + 0.000223 Tetrahydrofolate + 0.004512 Cl- + 0.4378 L-Leucine + 0.02481 dATP + 0.03327 Putrescine + 0.0921 L-Histidine + 0.000223 5-10-Methylenetetrahydrofolate + 0.2148 L-Proline + 0.2342 L-Asparagine + 0.003008 Co2+ + 0.4119 L-Valine + 0.2465 L-Threonine + 0.000223 10-Formyltetrahydrofolate + 0.000223 Chorismate + 0.000223 Riboflavin + 0.02561 dGTP + 0.007519 Mg + 0.006744 Spermidine + 0.2823 L-Isoleucine + 0.000223 5-Methyltetrahydrofolate + 0.02561 dCTP + 0.02481 TTP + 0.000223 Siroheme + 5.5e-05 Bactoprenyl diphosphate + 0.006767 Fe2+ + 0.006767 fe3 + 0.001345 two linked disacharide tripeptide murein units (uncrosslinked, middle of chain) + 0.000605 two disacharide linked murein units, tripeptide crosslinked tetrapeptide (A2pm->D-ala) (middle of chain) + 0.005381 two linked disacharide tetrapeptide murein units (uncrosslinked, middle of chain) + 0.005448 two disacharide linked murein units, tetrapeptide corsslinked tetrapeptide (A2pm->D-ala) (middle of chain) + 0.000673 three disacharide linked murein units (tetrapeptide crosslinked tetrapeptide (A2pm->D-ala) & tetrapeptide corsslinked tetrapeptide (A2pm->D-ala)) (middle of chain) → 59.81 ADP + 58.8062 Phosphate + 0.7498 PPi + 59.81 H+ + Biomass | cytosol | - | - | -
ATP:D-fructose 6-phosphotransferase | ATP + D-Fructose → ADP + D-fructose-6-phosphate | cytosol | 2.7.1.1, 2.7.1.4 | - | -
Pyrophosphate:D-fructose-6-phosphate 1-phosphotransferase | PPi + D-fructose-6-phosphate → Phosphate + H+ + D-fructose-1,6-bisphosphate | cytosol | 2.7.1.90 | - | -
CTP:D-fructose-6-phosphate 1-phosphotransferase | CTP + D-fructose-6-phosphate → CDP + D-fructose-1,6-bisphosphate | cytosol | 2.7.1.11 | - | -
CTP:pyruvate O2-phosphotransferase | Phosphoenolpyruvate + CDP → Pyruvate + CTP | cytosol | 2.7.1.40 | - | -
Cystathionine L-homocysteine-lyase (deaminating) | H2O + Cystathionine ⇌ NH3 + Pyruvate + Homocysteine | cytosol | 4.4.1.8 | - | -
2-Acetolactate pyruvate-lyase (carboxylating) | TPP + ALCTT ⇌ Pyruvate + 2-Hydroxyethyl-ThPP | cytosol | 2.2.1.6 | - | -
rxn05938 | CoA + Pyruvate + Oxidizedferredoxin → CO2 + Acetyl-CoA + H+ + Reducedferredoxin | cytosol | 1.2.7.1 | - | -
KAS8 | 14 NADPH + Acetyl-CoA + 20 H+ + 7 Malonyl-CoA → 6 H2O + 14 NADP + 8 CoA + 7 CO2 + Palmitate | cytosol | 2.3.1.41 | - | -
2-acyl-glycerophospho-ethanolamine acyltransferase (n-C16:0) | ATP + H+ + Palmitate + 2-Acyl-sn-glycero-3-phosphoethanolamine (n-C16:0) → PPi + AMP + phosphatidylethanolamine dihexadecanoyl | cytosol | 2.3.1.40 | - | -
Phosphatidylserine decarboxylase (n-C16:0) | 2 H+ + phosphatidylserine dihexadecanoyl ⇌ CO2 + phosphatidylethanolamine dihexadecanoyl | cytosol | 4.1.1.65 | - | -
2-acyl-glycerophospho-glycerol acyltransferase (n-C16:0) | ATP + H+ + Palmitate + 2-Acyl-sn-glycero-3-phosphoglycerol hexadecanoyl → PPi + AMP + Phosphatidylglycerol dihexadecanoyl | cytosol | 2.3.1.40 | - | -
acyl-[acyl-carrier-protein] synthetase  (n-C16:0) | ATP + H+ + Palmitate + ACP ⇌ PPi + AMP + Palmitoyl-ACP | cytosol | 6.2.1.20 | - | -
3-oxoacyl-[acyl-carrier-protein] synthase (n-C18:0) | H+ + Malonyl-acyl-carrierprotein- + Palmitoyl-ACP → CO2 + ACP + 3-Oxooctadecanoyl-[acyl-carrier protein] | cytosol | 2.3.1.41 | - | -
tetradecanoyl-ACP:[acyl-carrier-protein] transferase | CoA + Myristoyl-ACP ⇌ Myristoyl-CoA + ACP | cytosol | 2.3.1.1 | - | -
myristoyl-1-acylglycerol-3-phosphate O-acyltransferase | Myristoyl-CoA + 1-tetradecanoyl-sn-glycerol 3-phosphate → CoA + 1,2-ditetradecanoyl-sn-glycerol 3-phosphate | cytosol | 2.3.1.51 | - | -
CDP-diacylglycerol synthetase (n-C14:0) | CTP + 1,2-ditetradecanoyl-sn-glycerol 3-phosphate ⇌ PPi + CDP-1,2-ditetradecanoylglycerol | cytosol | 2.7.7.41 | - | -
Phosphatidylglycerol synthase (n-C14:0) | Glycerol-3-phosphate + CDP-1,2-ditetradecanoylglycerol ⇌ CMP + Phosphatidylglycerophosphate ditetradecanoyl | cytosol | 2.7.8.5 | - | -
phosphatidylglycerol phosphate phosphatase (n-C14:0) | H2O + Phosphatidylglycerophosphate ditetradecanoyl → Phosphate + H+ + Phosphatidylglycerol ditetradecanoyl | cytosol | 3.1.3.27 | - | -
Phosphatidylserine syntase (n-C14:0) | L-Serine + CDP-1,2-ditetradecanoylglycerol → CMP + H+ + phosphatidylserine ditetradecanoyl | cytosol | 2.7.8.8 | - | -
Phosphatidylserine decarboxylase (n-C14:0) | 2 H+ + phosphatidylserine ditetradecanoyl ⇌ CO2 + phosphatidylethanolamine ditetradecanoyl | cytosol | 4.1.1.65 | - | -
acyl-[acyl-carrier-protein] synthetase (n-C14:0) | ATP + H+ + Myristic acid + ACP ⇌ PPi + AMP + Myristoyl-ACP | cytosol | 6.2.1.20 | - | -
1-tetradecanoyl-sn-glycerol 3-phosphate O-acyltransferase (n-C14:0) | Myristoyl-ACP + 1-tetradecanoyl-sn-glycerol 3-phosphate → ACP + 1,2-ditetradecanoyl-sn-glycerol 3-phosphate | cytosol | 2.3.1.51 | - | -
acyl-[acyl-carrier-protein] synthetase  (n-C14:1) | ATP + H+ + ACP + tetradecenoate ⇌ PPi + AMP + Tetradecenoyl-ACP | cytosol | 6.2.1.20 | - | -
3-oxoacyl-[acyl-carrier-protein] synthase (n-C16:1) | H+ + Malonyl-acyl-carrierprotein- + Tetradecenoyl-ACP → CO2 + ACP + 3-oxo-cis-palm-9-eoyl-[acyl-carrier protein] | cytosol | 2.3.1.41 | - | -
acyl-[acyl-carrier-protein] synthetase  (n-C16:1) | ATP + H+ + ACP + hexadecenoate ⇌ PPi + AMP + Hexadecenoyl-ACP | cytosol | 6.2.1.20 | - | -
3-oxoacyl-[acyl-carrier-protein] synthase (n-C18:1) | H+ + Malonyl-acyl-carrierprotein- + Hexadecenoyl-ACP → CO2 + ACP + 3-oxo-cis-vacc-11-enoyl-[acyl-carrier protein] | cytosol | 2.3.1.41 | - | -
acyl-[acyl-carrier-protein] synthetase  (n-C18:1) | ATP + H+ + ACP + octadecenoate → PPi + AMP + Octadecenoyl-ACP | cytosol | 6.2.1.20 | - | -
1-octadec-7-enoyl-sn-glycerol 3-phosphate O-acyltransferase (n-C18:1) | Octadecenoyl-ACP + 1-octadec-11-enoyl-sn-glycerol 3-phosphate ⇌ ACP + 1,2-dioctadec-11-enoyl-sn-glycerol 3-phosphate | cytosol | 2.3.1.51 | - | -
acyl-[acyl-carrier-protein] synthetase  (n-C12:0) | ATP + H+ + ddca + ACP ⇌ PPi + AMP + Dodecanoyl-ACP | cytosol | 6.2.1.20 | - | -
1-tetradecanoyl-sn-glycerol 3-phosphate O-acyltransferase (n-C12:0) | Dodecanoyl-ACP + 1-dodecanoyl-sn-glycerol 3-phosphate → ACP + 1,2-didodecanoyl-sn-glycerol 3-phosphate | cytosol | 2.3.1.51 | - | -
acyl-[acyl-carrier-protein] synthetase  (n-C8:0) | ATP + H+ + octanoate + ACP ⇌ PPi + AMP + Octanoyl-ACP | cytosol | 6.2.1.20 | - | -
1-tetradec-7-enoyl-sn-glycerol 3-phosphate O-acyltransferase (n-C14:1) | Tetradecenoyl-ACP + 1-tetradec-7-enoyl-sn-glycerol 3-phosphate ⇌ ACP + 1,2-ditetradec-7-enoyl-sn-glycerol 3-phosphate | cytosol | 2.3.1.51 | - | -
b-ketoacyl synthetase (Iso-C13:0) | 6 NADPH + 9 H+ + 3 Malonyl-acyl-carrierprotein- + Iso-C7:0 ACP ⇌ 3 H2O + 6 NADP + 3 CO2 + 3 ACP + Iso-C13:0 ACP | cytosol | 2.3.1.41 | - | -
b-ketoacyl synthetase (Iso-C14:0) | 8 NADPH + 12 H+ + 4 Malonyl-acyl-carrierprotein- + Iso-C6:0 ACP ⇌ 4 H2O + 8 NADP + 4 CO2 + 4 ACP + Iso-C14:0 ACP | cytosol | 2.3.1.41 | - | -
b-ketoacyl synthetase (Iso-C15:0) | 8 NADPH + 12 H+ + 4 Malonyl-acyl-carrierprotein- + Iso-C7:0 ACP ⇌ 4 H2O + 8 NADP + 4 CO2 + 4 ACP + iso-C15:0 ACP | cytosol | 2.3.1.41 | - | -
b-ketoacyl synthetase (C15:0) | 10 NADPH + 15 H+ + 5 Malonyl-acyl-carrierprotein- + Fatty Acid (n-C5:0 ACP) ⇌ 5 H2O + 10 NADP + 5 CO2 + 5 ACP + pentadecanoyl-ACP (n-C15:0ACP) | cytosol | 2.3.1.41 | - | -
b-ketoacyl synthetase (Iso-C16:0) | 10 NADPH + 15 H+ + 5 Malonyl-acyl-carrierprotein- + Iso-C6:0 ACP ⇌ 5 H2O + 10 NADP + 5 CO2 + 5 ACP + Iso-C16:0 ACP | cytosol | 2.3.1.41 | - | -
b-ketoacyl synthetase (Iso-C17:0) | 10 NADPH + 15 H+ + 5 Malonyl-acyl-carrierprotein- + Iso-C7:0 ACP ⇌ 5 H2O + 10 NADP + 5 CO2 + 5 ACP + Iso-C17:0 ACP | cytosol | 2.3.1.41 | - | -
b-ketoacyl synthetase (C17:0) | 12 NADPH + 18 H+ + 6 Malonyl-acyl-carrierprotein- + Fatty Acid (n-C5:0 ACP) ⇌ 6 H2O + 12 NADP + 6 CO2 + 6 ACP + heptadecanoyl-ACP (n-C17:0ACP) | cytosol | 2.3.1.41 | - | -
CDP-diacylglycerol synthetase (n-C14:1) | CTP + 1,2-ditetradec-7-enoyl-sn-glycerol 3-phosphate ⇌ PPi + CDP-1,2-ditetradec-7-enoylglycerol | cytosol | 2.7.7.41 | - | -
Phosphatidylglycerol synthase (n-C14:1) | Glycerol-3-phosphate + CDP-1,2-ditetradec-7-enoylglycerol ⇌ CMP + Phosphatidylglycerophosphate ditetradec-7-enoyl | cytosol | 2.7.8.5 | - | -
phosphatidylglycerol phosphate phosphatase (n-C14:1) | H2O + Phosphatidylglycerophosphate ditetradec-7-enoyl → Phosphate + H+ + Phosphatidylglycerol ditetradec-7-enoyl | cytosol | 3.1.3.27 | - | -
Phosphatidylserine syntase (n-C14:1) | L-Serine + CDP-1,2-ditetradec-7-enoylglycerol → CMP + H+ + phosphatidylserine ditetradec-7-enoyl | cytosol | 2.7.8.8 | - | -
Phosphatidylserine decarboxylase (n-C14:1) | 2 H+ + phosphatidylserine ditetradec-7-enoyl ⇌ CO2 + phosphatidylethanolamine ditetradec-7-enoyl | cytosol | 4.1.1.65 | - | -
CDP-diacylglycerol synthetase (n-C12:0) | CTP + 1,2-didodecanoyl-sn-glycerol 3-phosphate ⇌ PPi + CDP-1,2-didodecanoylglycerol | cytosol | 2.7.7.41 | - | -
Phosphatidylglycerol synthase (n-C12:0) | Glycerol-3-phosphate + CDP-1,2-didodecanoylglycerol ⇌ CMP + Phosphatidylglycerophosphate didodecanoyl | cytosol | 2.7.8.5 | - | -
phosphatidylglycerol phosphate phosphatase (n-C14:0) | H2O + Phosphatidylglycerophosphate didodecanoyl → Phosphate + H+ + Phosphatidylglycerol didodecanoyl | cytosol | 3.1.3.27 | - | -
Phosphatidylserine syntase (n-C12:0) | L-Serine + CDP-1,2-didodecanoylglycerol → CMP + H+ + phosphatidylserine didodecanoyl | cytosol | 2.7.8.8 | - | -
Phosphatidylserine decarboxylase (n-C12:0) | 2 H+ + phosphatidylserine didodecanoyl ⇌ CO2 + phosphatidylethanolamine didodecanoyl | cytosol | 4.1.1.65 | - | -
CDP-diacylglycerol synthetase (n-C18:1) | CTP + 1,2-dioctadec-11-enoyl-sn-glycerol 3-phosphate ⇌ PPi + CDP-1,2-dioctadec-11-enoylglycerol | cytosol | 2.7.7.41 | - | -
Phosphatidylglycerol synthase (n-C18:1) | Glycerol-3-phosphate + CDP-1,2-dioctadec-11-enoylglycerol ⇌ CMP + Phosphatidylglycerophosphate dioctadec-11-enoyl | cytosol | 2.7.8.5 | - | -
phosphatidylglycerol phosphate phosphatase (n-C18:1) | H2O + Phosphatidylglycerophosphate dioctadec-11-enoyl → Phosphate + H+ + Phosphatidylglycerol dioctadec-11-enoyl | cytosol | 3.1.3.27 | - | -
Phosphatidylserine syntase (n-C18:1) | L-Serine + CDP-1,2-dioctadec-11-enoylglycerol → CMP + H+ + phosphatidylserine dioctadec-11-enoyl | cytosol | 2.7.8.8 | - | -
Phosphatidylserine decarboxylase (n-C18:1) | 2 H+ + phosphatidylserine dioctadec-11-enoyl ⇌ CO2 + phosphatidylethanolamine dioctadec-11-enoyl | cytosol | 4.1.1.65 | - | -
3-oxoacyl-[acyl-carrier-protein] reductase (n-C18:1) | NADPH + H+ + 3-oxo-cis-vacc-11-enoyl-[acyl-carrier protein] → NADP + (R)-3-hydroxy-cis-vacc-11-enoyl-[acyl-carrier protein] | cytosol | 1.1.1.100 | - | -
1-hexadec-7-enoyl-sn-glycerol 3-phosphate O-acyltransferase (n-C16:1) | Hexadecenoyl-ACP + 1-hexadec-9-enoyl-sn-glycerol 3-phosphate → ACP + 1,2-dihexadec-9-enoyl-sn-glycerol 3-phosphate | cytosol | 2.3.1.51 | - | -
CDP-diacylglycerol synthetase (n-C16:1) | CTP + 1,2-dihexadec-9-enoyl-sn-glycerol 3-phosphate ⇌ PPi + CDP-1,2-dihexadec-9-enoylglycerol | cytosol | 2.7.7.41 | - | -
Phosphatidylglycerol synthase (n-C16:1) | Glycerol-3-phosphate + CDP-1,2-dihexadec-9-enoylglycerol ⇌ CMP + Phosphatidylglycerophosphate dihexadec-9-enoyl | cytosol | 2.7.8.5 | - | -
phosphatidylglycerol phosphate phosphatase (n-C16:1) | H2O + Phosphatidylglycerophosphate dihexadec-9-enoyl → Phosphate + H+ + Phosphatidylglycerol dihexadec-9-enoyl | cytosol | 3.1.3.27 | - | -
Phosphatidylserine syntase (n-C16:1) | L-Serine + CDP-1,2-dihexadec-9-enoylglycerol → CMP + H+ + phosphatidylserine dihexadec-9-enoyl | cytosol | 2.7.8.8 | - | -
Phosphatidylserine decarboxylase (n-C16:1) | 2 H+ + phosphatidylserine dihexadec-9-enoyl ⇌ CO2 + phosphatidylethanolamine dihexadec-9enoyl | cytosol | 4.1.1.65 | - | -
3-oxoacyl-[acyl-carrier-protein] reductase (n-C16:1) | NADPH + H+ + 3-oxo-cis-palm-9-eoyl-[acyl-carrier protein] → NADP + (R)-3-hydroxy-cis-palm-9-eoyl-[acyl-carrier protein] | cytosol | 1.1.1.100 | - | -
3-oxoacyl-[acyl-carrier-protein] reductase (n-C18:0) | NADPH + H+ + 3-Oxooctadecanoyl-[acyl-carrier protein] → NADP + R-3-Hydroxyoctadecanoyl-acyl-carrierprotein- | cytosol | 1.1.1.100 | - | -
1-hexadecanoyl-sn-glycerol 3-phosphate O-acyltransferase (n-C16:0) | Palmitoyl-ACP + 1-hexadecanoyl-sn-glycerol 3-phosphate → ACP + 1,2-dihexadecanoyl-sn-glycerol 3-phosphate | cytosol | 2.3.1.51 | - | -
CDP-diacylglycerol synthetase (n-C16:0) | CTP + 1,2-dihexadecanoyl-sn-glycerol 3-phosphate ⇌ PPi + CDP-1,2-dihexadecanoylglycerol | cytosol | 2.7.7.41 | - | -
Phosphatidylglycerol synthase (n-C16:0) | Glycerol-3-phosphate + CDP-1,2-dihexadecanoylglycerol → CMP + Phosphatidylglycerophosphate dihexadecanoyl | cytosol | 2.7.8.5 | - | -
phosphatidylglycerol phosphate phosphatase (n-C16:0) | H2O + Phosphatidylglycerophosphate dihexadecanoyl → Phosphate + H+ + Phosphatidylglycerol dihexadecanoyl | cytosol | 3.1.3.27 | - | -
Phosphatidylserine syntase (n-C16:0) | L-Serine + CDP-1,2-dihexadecanoylglycerol → CMP + H+ + phosphatidylserine dihexadecanoyl | cytosol | 2.7.8.8 | - | -
b-ketoacyl synthetase (n-C14:0) | 12 NADPH + Acetyl-CoA + 17 H+ + 6 Malonyl-CoA → 5 H2O + 12 NADP + 7 CoA + 6 CO2 + Myristic acid | cytosol | 2.3.1.41 | - | -
2-acyl-glycerophospho-ethanolamine acyltransferase (n-C14:0) | ATP + H+ + Myristic acid + 2-Acyl-sn-glycero-3-phosphoethanolamine tetradecanoyl → PPi + AMP + phosphatidylethanolamine ditetradecanoyl | cytosol | 2.3.1.40 | - | -
2-acyl-glycerophospho-glycerol acyltransferase (n-C14:0) | ATP + H+ + Myristic acid + 2-Acyl-sn-glycero-3-phosphoglycerol tetradecanoyl → PPi + AMP + Phosphatidylglycerol ditetradecanoyl | cytosol | 2.3.1.40 | - | -
Acetyl-CoA:carbon-dioxide ligase (ADP-forming) | Acetyl-CoA + Carboxybiotin-carboxyl-carrier protein → Malonyl-CoA + Holo-[carboxylase] | cytosol | 6.4.1.2 | - | -
KAS1 | 10 NADPH + 14 H+ + 5 Malonyl-CoA + Isobutyryl-CoA → 4 H2O + 10 NADP + 6 CoA + 5 CO2 + fa1 | cytosol | 2.3.1.41 | - | -
FACOAL140(ISO) | ATP + CoA + H+ + fa1 → PPi + AMP + fa1coa | cytosol | 6.2.1.3 | - | -
isotetradecanoyl-1-acylglycerol-3-phosphate O-acyltransferase | fa1coa + 1-isotetradecanoyl-sn-glycerol 3-phosphate → CoA + 1,2-diisotetradecanoyl-sn-glycerol 3-phosphate | cytosol | 2.3.1.51 | - | -
isotetradecanoyl-phosphatidate cytidylyltransferase | CTP + 1,2-diisotetradecanoyl-sn-glycerol 3-phosphate ⇌ PPi + CDP-1,2-diisotetradecanoylglycerol | cytosol | 2.7.7.41 | - | -
isotetradecanoyl-CDPdiacylglycerol-serine O-phosphatidyltransferase | L-Serine + CDP-1,2-diisotetradecanoylglycerol → CMP + H+ + Diisotetradecanoylphosphatidylserine | cytosol | 2.7.8.8 | - | -
isotetradecanoyl-CDPdiacylglycerol:sn-glycerol-3-phosphate 3-phosphatidyltransferase | Glycerol-3-phosphate + CDP-1,2-diisotetradecanoylglycerol → CMP + Diisotetradecanoylphosphatidylglycerophosphate | cytosol | 2.7.8.5 | - | -
isotetradecanoyl-Phosphatidylglycerophosphate phosphohydrolase | H2O + Diisotetradecanoylphosphatidylglycerophosphate → Phosphate + H+ + Diisotetradecanoylphosphatidylglycerol | cytosol | 3.1.3.27 | - | -
fatty-acid--CoA ligase (Iso-C14:0) | ATP + CoA + H+ + fa1 → PPi + AMP + Iso-C14:0 CoA | cytosol | 6.2.1.3 | - | -
KAS11 | 12 NADPH + 17 H+ + 6 Malonyl-CoA + Isovaleryl-CoA → 5 H2O + 12 NADP + 7 CoA + 6 CO2 + fa11 | cytosol | 2.3.1.41 | - | -
FACOAL170(ISO) | ATP + CoA + H+ + fa11 → PPi + AMP + fa11coa | cytosol | 6.2.1.3 | - | -
isoheptadecanoyl-1-acylglycerol-3-phosphate O-acyltransferase | fa11coa + 1-isoheptadecanoyl-sn-glycerol 3-phosphate → CoA + 1,2-diisoheptadecanoyl-sn-glycerol 3-phosphate | cytosol | 2.3.1.51 | - | -
isoheptadecanoyl-phosphatidate cytidylyltransferase | CTP + 1,2-diisoheptadecanoyl-sn-glycerol 3-phosphate ⇌ PPi + CDP-1,2-diisoheptadecanoylglycerol | cytosol | 2.7.7.41 | - | -
isoheptadecanoyl-CDPdiacylglycerol-serine O-phosphatidyltransferase | L-Serine + CDP-1,2-diisoheptadecanoylglycerol → CMP + H+ + Diisoheptadecanoylphosphatidylserine | cytosol | 2.7.8.8 | - | -
isoheptadecanoyl-CDPdiacylglycerol:sn-glycerol-3-phosphate 3-phosphatidyltransferase | Glycerol-3-phosphate + CDP-1,2-diisoheptadecanoylglycerol → CMP + Diisoheptadecanoylphosphatidylglycerophosphate | cytosol | 2.7.8.5 | - | -
isoheptadecanoyl-Phosphatidylglycerophosphate phosphohydrolase | H2O + Diisoheptadecanoylphosphatidylglycerophosphate → Phosphate + H+ + Diisoheptadecanoylphosphatidylglycerol | cytosol | 3.1.3.27 | - | -
fatty-acid--CoA ligase (Iso-C17:0) | ATP + CoA + H+ + fa11 → PPi + AMP + Iso-C17:0 CoA | cytosol | 6.2.1.3 | - | -
KAS12 | 12 NADPH + 17 H+ + 6 Malonyl-CoA + 2-Methylbutyryl-CoA → 5 H2O + 12 NADP + 7 CoA + 6 CO2 + fa12 | cytosol | 2.3.1.41 | - | -
FACOAL170(anteiso) | ATP + CoA + H+ + fa12 → PPi + AMP + fa12coa | cytosol | 6.2.1.3 | - | -
anteisoheptadecanoyl-1-acylglycerol-3-phosphate O-acyltransferase | fa12coa + 1-anteisoheptadecanoyl-sn-glycerol 3-phosphate → CoA + 1,2-dianteisoheptadecanoyl-sn-glycerol 3-phosphate | cytosol | 2.3.1.51 | - | -
anteisoheptadecanoyl-phosphatidate cytidylyltransferase | CTP + 1,2-dianteisoheptadecanoyl-sn-glycerol 3-phosphate ⇌ PPi + CDP-1,2-dianteisoheptadecanoylglycerol | cytosol | 2.7.7.41 | - | -
anteisoheptadecanoyl-CDPdiacylglycerol-serine O-phosphatidyltransferase | L-Serine + CDP-1,2-dianteisoheptadecanoylglycerol → CMP + H+ + Dianteisoheptadecanoylphosphatidylserine | cytosol | 2.7.8.8 | - | -
anteisoheptadecanoyl-CDPdiacylglycerol:sn-glycerol-3-phosphate 3-phosphatidyltransferase | Glycerol-3-phosphate + CDP-1,2-dianteisoheptadecanoylglycerol → CMP + Dianteisoheptadecanoylphosphatidylglycerophosphate | cytosol | 2.7.8.5 | - | -
anteisoheptadecanoyl-Phosphatidylglycerophosphate phosphohydrolase | H2O + Dianteisoheptadecanoylphosphatidylglycerophosphate → Phosphate + H+ + Dianteisoheptadecanoylphosphatidylglycerol | cytosol | 3.1.3.27 | - | -
fatty-acid--CoA ligase (anteiso-C17:0) | ATP + CoA + H+ + fa12 → PPi + AMP + Anteiso-C17:0 CoA | cytosol | 6.2.1.3 | - | -
KAS3 | 10 NADPH + 14 H+ + 5 Malonyl-CoA + Isovaleryl-CoA → 4 H2O + 10 NADP + 6 CoA + 5 CO2 + fa3 | cytosol | 2.3.1.41 | - | -
FACOAL150(ISO) | ATP + CoA + H+ + fa3 → PPi + AMP + fa3coa | cytosol | 6.2.1.3 | - | -
isopentadecanoyl-1-acylglycerol-3-phosphate O-acyltransferase | fa3coa + 1-isopentadecanoyl-sn-glycerol 3-phosphate → CoA + 1,2-diisopentadecanoyl-sn-glycerol 3-phosphate | cytosol | 2.3.1.51 | - | -
isopentadecanoyl-phosphatidate cytidylyltransferase | CTP + 1,2-diisopentadecanoyl-sn-glycerol 3-phosphate ⇌ PPi + CDP-1,2-diisopentadecanoylglycerol | cytosol | 2.7.7.41 | - | -
isopentadecanoyl-CDPdiacylglycerol-serine O-phosphatidyltransferase | L-Serine + CDP-1,2-diisopentadecanoylglycerol → CMP + H+ + Diisopentadecanoylphosphatidylserine | cytosol | 2.7.8.8 | - | -
isopentadecanoyl-CDPdiacylglycerol:sn-glycerol-3-phosphate 3-phosphatidyltransferase | Glycerol-3-phosphate + CDP-1,2-diisopentadecanoylglycerol → CMP + Diisopentadecanoylphosphatidylglycerophosphate | cytosol | 2.7.8.5 | - | -
isopentadecanoyl-Phosphatidylglycerophosphate phosphohydrolase | H2O + Diisopentadecanoylphosphatidylglycerophosphate → Phosphate + H+ + Diisopentadecanoylphosphatidylglycerol | cytosol | 3.1.3.27 | - | -
fatty-acid--CoA ligase (Iso-C15:0) | ATP + CoA + H+ + fa3 → PPi + AMP + Iso-C15:0 CoA | cytosol | 6.2.1.3 | - | -
KAS4 | 10 NADPH + 14 H+ + 5 Malonyl-CoA + 2-Methylbutyryl-CoA → 4 H2O + 10 NADP + 6 CoA + 5 CO2 + fa4 | cytosol | 2.3.1.41 | - | -
FACOAL150(anteiso) | ATP + CoA + H+ + fa4 → PPi + AMP + fa4coa | cytosol | 6.2.1.3 | - | -
anteisopentadecanoyl-1-acylglycerol-3-phosphate O-acyltransferase | fa4coa + 1-anteisopentadecanoyl-sn-glycerol 3-phosphate → CoA + 1,2-dianteisopentadecanoyl-sn-glycerol 3-phosphate | cytosol | 2.3.1.51 | - | -
anteisopentadecanoyl-phosphatidate cytidylyltransferase | CTP + 1,2-dianteisopentadecanoyl-sn-glycerol 3-phosphate ⇌ PPi + CDP-1,2-dianteisopentadecanoylglycerol | cytosol | 2.7.7.41 | - | -
anteisopentadecanoyl-CDPdiacylglycerol-serine O-phosphatidyltransferase | L-Serine + CDP-1,2-dianteisopentadecanoylglycerol → CMP + H+ + Dianteisopentadecanoylphosphatidylserine | cytosol | 2.7.8.8 | - | -
anteisopentadecanoyl-CDPdiacylglycerol:sn-glycerol-3-phosphate 3-phosphatidyltransferase | Glycerol-3-phosphate + CDP-1,2-dianteisopentadecanoylglycerol → CMP + Dianteisopentadecanoylphosphatidylglycerophosphate | cytosol | 2.7.8.5 | - | -
anteisopentadecanoyl-Phosphatidylglycerophosphate phosphohydrolase | H2O + Dianteisopentadecanoylphosphatidylglycerophosphate → Phosphate + H+ + Dianteisopentadecanoylphosphatidylglycerol | cytosol | 3.1.3.27 | - | -
fatty-acid--CoA ligase (anteiso-C15:0) | ATP + CoA + H+ + fa4 → PPi + AMP + Anteiso-C15:0 CoA | cytosol | 6.2.1.3 | - | -
KAS6 | 12 NADPH + 17 H+ + 6 Malonyl-CoA + Isobutyryl-CoA → 5 H2O + 12 NADP + 7 CoA + 6 CO2 + fa6 | cytosol | 2.3.1.41 | - | -
FACOAL160(ISO) | ATP + CoA + H+ + fa6 → PPi + AMP + fa6coa | cytosol | 6.2.1.3 | - | -
isohexadecanoyl-1-acylglycerol-3-phosphate O-acyltransferase | fa6coa + 1-isohexadecanoyl-sn-glycerol 3-phosphate → CoA + 1,2-diisohexadecanoyl-sn-glycerol 3-phosphate | cytosol | 2.3.1.51 | - | -
isohexadecanoyl-phosphatidate cytidylyltransferase | CTP + 1,2-diisohexadecanoyl-sn-glycerol 3-phosphate ⇌ PPi + CDP-1,2-diisohexadecanoylglycerol | cytosol | 2.7.7.41 | - | -
isohexadecanoyl-CDPdiacylglycerol-serine O-phosphatidyltransferase | L-Serine + CDP-1,2-diisohexadecanoylglycerol → CMP + H+ + Diisohexadecanoylphosphatidylserine | cytosol | 2.7.8.8 | - | -
isohexadecanoyl-CDPdiacylglycerol:sn-glycerol-3-phosphate 3-phosphatidyltransferase | Glycerol-3-phosphate + CDP-1,2-diisohexadecanoylglycerol → CMP + Diisohexadecanoylphosphatidylglycerophosphate | cytosol | 2.7.8.5 | - | -
isohexadecanoyl-Phosphatidylglycerophosphate phosphohydrolase | H2O + Diisohexadecanoylphosphatidylglycerophosphate → Phosphate + H+ + Diisohexadecanoylphosphatidylglycerol | cytosol | 3.1.3.27 | - | -
fatty-acid--CoA ligase (Iso-C16:0) | ATP + CoA + H+ + fa6 → PPi + AMP + Iso-C16:0 CoA | cytosol | 6.2.1.3 | - | -
b-ketoacyl synthetase (Anteiso-C17:1) | 11 NADPH + 16 H+ + 6 Malonyl-CoA + 2-Methylbutyryl-CoA ⇌ 5 H2O + 11 NADP + 7 CoA + 6 CO2 + Fatty acid (Anteiso-C17:1) | cytosol | 2.3.1.41 | - | -
fatty-acid--CoA ligase (anteiso-C17:1) | ATP + CoA + Fatty acid (Anteiso-C17:1) → PPi + AMP + Anteiso-C17:1 CoA | cytosol | 6.2.1.3 | - | -
b-ketoacyl synthetase (n-C18:0) | 16 NADPH + Acetyl-CoA + 23 H+ + 8 Malonyl-CoA → 7 H2O + 16 NADP + 9 CoA + 8 CO2 + ocdca | cytosol | 2.3.1.41 | - | -
2-acyl-glycerophospho-ethanolamine acyltransferase (n-C18:0) | ATP + H+ + ocdca + 2-Acyl-sn-glycero-3-phosphoethanolamine (n-C18:0) → PPi + AMP + phosphatidylethanolamine dioctadecanoyl | cytosol | 2.3.1.40 | - | -
Phosphatidylserine decarboxylase (n-C18:0) | 2 H+ + phosphatidylserine dioctadecanoyl ⇌ CO2 + phosphatidylethanolamine dioctadecanoyl | cytosol | 4.1.1.65 | - | -
2-acyl-glycerophospho-glycerol acyltransferase (n-C18:0) | ATP + H+ + ocdca + 2-Acyl-sn-glycero-3-phosphoglycerol octadecanoyl → PPi + AMP + Phosphatidylglycerol dioctadecanoyl | cytosol | 2.3.1.40 | - | -
fatty-acid-CoA ligase (octadecanoate transport via vectoral Co-A coupling) | ATP + CoA + H+ + ocdca → PPi + AMP + strcoa | cytosol | 6.2.1.3 | - | -
stearoyl-1-acylglycerol-3-phosphate O-acyltransferase | strcoa + 1-octadecanoyl-sn-glycerol 3-phosphate → CoA + 1,2-dioctadecanoyl-sn-glycerol 3-phosphate | cytosol | 2.3.1.51 | - | -
CDP-diacylglycerol synthetase (n-C18:0) | CTP + 1,2-dioctadecanoyl-sn-glycerol 3-phosphate ⇌ PPi + CDP-1,2-dioctadecanoylglycerol | cytosol | 2.7.7.41 | - | -
Phosphatidylglycerol synthase (n-C18:0) | Glycerol-3-phosphate + CDP-1,2-dioctadecanoylglycerol ⇌ CMP + Phosphatidylglycerophosphate dioctadecanoyl | cytosol | 2.7.8.5 | - | -
phosphatidylglycerol phosphate phosphatase (n-C18:0) | H2O + Phosphatidylglycerophosphate dioctadecanoyl → Phosphate + H+ + Phosphatidylglycerol dioctadecanoyl | cytosol | 3.1.3.27 | - | -
Phosphatidylserine syntase (n-C18:0) | L-Serine + CDP-1,2-dioctadecanoylglycerol → CMP + H+ + phosphatidylserine dioctadecanoyl | cytosol | 2.7.8.8 | - | -
b-ketoacyl synthetase (n-C18:1) | 15 NADPH + Acetyl-CoA + 22 H+ + 8 Malonyl-CoA → 7 H2O + 15 NADP + 9 CoA + 8 CO2 + octadecenoate | cytosol | 2.3.1.41 | - | -
2-acyl-glycerophospho-ethanolamine acyltransferase (n-C18:1) | ATP + H+ + octadecenoate + 2-Acyl-sn-glycero-3-phosphoethanolamine octadec-11-enoyl → PPi + AMP + phosphatidylethanolamine dioctadec-11-enoyl | cytosol | 2.3.1.40 | - | -
2-acyl-glycerophospho-glycerol acyltransferase (n-C18:1) | ATP + H+ + octadecenoate + 2-Acyl-sn-glycero-3-phosphoglycerol octadec-11-enoyl → PPi + AMP + Phosphatidylglycerol dioctadec-11-enoyl | cytosol | 2.3.1.40 | - | -
fatty-acid-CoA ligase (octadecenoate transport via vectoral Co-A coupling) | ATP + CoA + H+ + octadecenoate → PPi + AMP + Octadecenoyl-CoA | cytosol | 6.2.1.3 | - | -